Organism: Nakamurella panacisegetis. Proteins placed by automatic annotation (unreviewed entries).

Other members. Genes: SAMN04515671_2403 (A0A1H0NM70)

Pathway: UDP-alpha-D-xylose biosynthesis (nucleotide-sugar biosynthesis) in Nakamurella panacisegetis.
